# Brucella abortus 3196

Carbohydrate-active enzymes of this genome, by CAZy family (locus or protein name [GenBank protein]).
Taxonomy ID: 235
Lineage: cellular organisms; Bacteria; Pseudomonadati; Pseudomonadota; Alphaproteobacteria; Hyphomicrobiales; Brucellaceae; Brucella/Ochrobactrum group; Brucella; Brucella melitensis group
Glycoside Hydrolases (GH) in 21 proteins; GlycosylTransferases (GT) in 27 proteins; Carbohydrate Esterases (CE) in 3 proteins; Carbohydrate-Binding Modules (CBM) in 2 proteins

GH3 (1): DK54_1753 [AIK04051.1]
GH23 (4): DK54_1154 [AIK03154.1]; DK54_1219 [AIK04559.1]; DK54_465 [AIK03769.1]; DK54_1972 [AIK04035.1]
GH25 (2): DK54_1214 [AIK04332.1]; DK54_2180 [AIK05199.1]
GH26 (1): DK54_2234 [AIK05201.1]
GH73 (1): DK54_278 [AIK04190.1]
GH102 (1): DK54_634 (MltA) [AIK04104.1]
GH103 (4): DK54_869 [AIK04379.1]; DK54_2928 [AIK05969.1]; DK54_1213 [AIK03240.1]; DK54_498 [AIK04431.1]
GH108 (2): DK54_1650 [AIK03461.1]; DK54_1774 [AIK04043.1]
GHnc (3): DK54_2799 [AIK05344.1]; DK54_2927 [AIK05073.1]; DK54_1439 [AIK03651.1]
GT2 (5): DK54_208 [AIK04772.1]; DK54_2961 [AIK05805.1]; DK54_1701 [AIK04709.1]; DK54_2991 [AIK05776.1]; DK54_2231 [AIK05647.1]
GT4 (4): DK54_1163 [AIK03498.1]; DK54_2078 [AIK03209.1]; DK54_2070 [AIK04017.1]; DK54_1651 [AIK03275.1]
GT19 (1): DK54_1490 (LpxB) [AIK04582.1]
GT25 (2): DK54_186 [AIK03662.1]; DK54_1074 [AIK03272.1]
GT25+GT121 (1): DK54_1997 [AIK03818.1]
GT26 (1): DK54_2958 (fragment) [AIK05728.1]
GT28 (1): DK54_1229 (MurG) [AIK03183.1]
GT30 (1): DK54_3062 [AIK05966.1]
GT32 (1): DK54_1523 (probable fragment) [AIK03843.1]
GT51 (4): DK54_2028 [AIK04406.1]; DK54_1719 [AIK04727.1]; DK54_415 [AIK04889.1]; DK54_914 (MtgA) [AIK03287.1]
GT83 (1): DK54_2993 [AIK05629.1]
GT84+GH189+GH94 (1): DK54_421 [AIK04011.1]
GT119 (1): DK54_1228 (FtsW) [AIK03807.1]
GTnc (2): DK54_1653 [AIK03422.1]; DK54_125 (fragment) [AIK04099.1]
CE4 (1): DK54_163 (UraD) [AIK03100.1]
CE9 (1): DK54_2571 (NagA) [AIK05661.1]
CE11 (1): DK54_1236 (LpxC) [AIK04492.1]
CBM50 (2): DK54_79 [AIK03143.1]; DK54_1744 [AIK03703.1]